A KEGG organism pathway
Organism: Mycoplasmopsis gallopavonis (Prokaryotes > Bacteria > Mycoplasmatota > Mycoplasmopsis)
Derived from the reference map by orthology, which does not show that the pathway is active here.

## Reactions
Indole-3-acetaldehyde => Indole-3-acetate. Indole-3-acetaldehyde + NAD+ + H2O <=> Indole-3-acetate + NADH + H+ (R02678, EC 1.2.1.3). Catalysed by aldehyde dehydrogenase (NAD+): calB (NCTC10186_00559).
5-Hydroxyindoleacetaldehyde => 5-Hydroxyindoleacetate. 5-Hydroxyindoleacetaldehyde + NAD+ + H2O <=> 5-Hydroxyindoleacetate + H+ + NADH (R04903, EC 1.2.1.3). Catalysed by aldehyde dehydrogenase (NAD+): calB.

The pathway described above: Tryptophan metabolism - Mycoplasmopsis gallopavonis
KEGG pathway mgal00380
Class: Metabolism > Amino acid metabolism
